Alginate biosynthesis in Acinetobacter piscicola

Class: Glycan biosynthesis. Proteins placed by automatic annotation (unreviewed entries).

Other members. Genes: G0028_10060 (A0A7S6VWI5)
